Disease: splenic marginal zone lymphoma
Species: Mus musculus
Database: Rat Genome Database disease ontology annotations
Description: A marginal zone B-cell lymphocyte located in the spleen comprised of B-cells in place of white pulp.
Identifier: DOID:0050750
Synonyms: splenic lymphoma with villous lymphocytes; splenic marginal zone B-cell lymphoma
Parent terms: is a marginal zone lymphoma; is a bone marrow cancer; is a spleen cancer
Evidence codes: ISO sequence orthology

Genes annotated directly (1):
- Cd79b (CD79B antigen): ISO PMID:10329919
